One subsystem of EMBL GEMs Saccharothrix syringae NRRL B 16468, a genome-scale metabolic model of Saccharothrix syringae NRRL B 16468: 7 reactions and 3 genes.
The model file names no subsystems; reactions are grouped by the subsystem or pathway that their identifiers have in BiGG, VMH, KEGG or MetaCyc, so a group may be only a fragment of its pathway.

1. Murein D,D-carboxypeptidase (murein5p3p) (periplasm), EC 3.4.16.4
   H2O + Two linked disacharide pentapeptide and tripeptide murein units (uncrosslinked, middle of chain) → D-Alanine + Two linked disacharide tetrapeptide and tripeptide murein units (uncrosslinked, middle of chain)  (periplasm)
   Genes: WP_033434224.1

2. Murein polymerizing transglycosylase
   2 Undecaprenyl-diphospho-N-acetylmuramoyl-(N-acetylglucosamine)-L-ala-D-glu-meso-2,6-diaminopimeloyl-D-ala-D-ala [cytosol] → 2 H+ [cytosol] + 2 Undecaprenyl diphosphate [cytosol] + Two linked disacharide pentapeptide murein units (uncrosslinked, middle of chain) [periplasm]
   Genes: WP_051764716.1

3. Murein crosslinking transpeptidase 1A:(A2pm->D-ala) (periplasm)
   Two linked disacharide pentapeptide murein units (uncrosslinked, middle of chain) → D-Alanine + Two disacharide linked murein units, pentapeptide crosslinked tetrapeptide (A2pm->D-ala) (middle of chain)  (periplasm)
   Genes: WP_033428163.1

4. Murein D,D-carboxypeptidase (murein5px4p) (periplasm), EC 3.4.16.4
   H2O + Two disacharide linked murein units, pentapeptide crosslinked tetrapeptide (A2pm->D-ala) (middle of chain) → D-Alanine + Two disacharide linked murein units, tetrapeptide corsslinked tetrapeptide (A2pm->D-ala) (middle of chain)  (periplasm)
   Genes: WP_033434224.1

5. Murein crosslinking transpeptidase 1B:(A2pm->A2pm) (periplasm)
   Two linked disacharide pentapeptide murein units (uncrosslinked, middle of chain) → D-Alanyl-D-alanine + Two disacharide linked murein units, pentapeptide corsslinked tripeptide (A2pm->A2pm) (middle of chain)  (periplasm)
   Genes: WP_033428163.1

6. Murein D,D-carboxypeptidase (murein5p5p) (periplasm), EC 3.4.16.4
   H2O + Two linked disacharide pentapeptide murein units (uncrosslinked, middle of chain) → D-Alanine + Two linked disacharide pentapeptide and tetrapeptide murein units (uncrosslinked, middle of chain)  (periplasm)
   Genes: WP_033434224.1

7. Murein D,D-carboxypeptidase (murein5p4p) (periplasm), EC 3.4.16.4
   H2O + Two linked disacharide pentapeptide and tetrapeptide murein units (uncrosslinked, middle of chain) → D-Alanine + Two linked disacharide tetrapeptide murein units (uncrosslinked, middle of chain)  (periplasm)
   Genes: WP_033434224.1

Genes: WP_033428163.1, WP_033434224.1, WP_051764716.1

Subsystem: Murein Biosynthesis